EMBL GEMs Hyphomicrobium sulfonivorans WDL6: Vitamins and Cofactor Biosynthesis
Organism: Hyphomicrobium sulfonivorans WDL6
7 reactions and 5 genes.
The model file names no subsystems; reactions are grouped by the subsystem or pathway that their identifiers have in BiGG, VMH, KEGG or MetaCyc, so a group may be only a fragment of its pathway.

- CoA + H2O => 2 H+ + Pantetheine 4'-phosphate + Adenosine 3',5'-bisphosphate in the cytosol. Acyl Carrier Protein Synthase (EC 3.6.1.-), encoded by WP_083509496.1.
- 4-Amino-5-hydroxymethyl-2-methylpyrimidine + CTP => 4-Amino-2-methyl-5-phosphomethylpyrimidine + CDP + H+ in the cytosol. Hydroxymethylpyrimidine kinase (CTP), encoded by WP_068462585.1.
- 4-Amino-5-hydroxymethyl-2-methylpyrimidine + UTP => 4-Amino-2-methyl-5-phosphomethylpyrimidine + H+ + UDP in the cytosol. Hydroxymethylpyrimidine kinase (UTP), encoded by WP_068462585.1.
- 4-Amino-5-hydroxymethyl-2-methylpyrimidine + GTP => 4-Amino-2-methyl-5-phosphomethylpyrimidine + GDP + H+ in the cytosol. Hydroxymethylpyrimidine kinase (GTP), encoded by WP_068462585.1.
- D-4'-Phosphopantothenate + CTP + L-Cysteine => N-((R)-4-Phosphopantothenoyl)-L-cysteine + CDP + H+ + Phosphate in the cytosol. Phosphopantothenate-cysteine ligase (EC 6.3.2.5), encoded by WP_068462200.1.
- 2 S-Adenosyl-L-methionine + Coproporphyrinogen III + 2 NADPH + 2 Ferredoxin (oxidized form 4:2) => 2 CO2 + 2 5'-Deoxyadenosine + 2 H+ + 2 L-Methionine + 2 NADP+ + Protoporphyrinogen IX + 2 Ferredoxin (reduced form 4:2) in the cytosol. Oxygen Independent coproporphyrinogen-III oxidase, encoded by WP_083509735.1.
- 2-C-methyl-D-erythritol 2,4-cyclodiphosphate + H+ + Ferredoxin (reduced form 4:2) => 1-hydroxy-2-methyl-2-(E)-butenyl 4-diphosphate + H2O + Ferredoxin (oxidized form 4:2) in the cytosol. 2C-methyl-D-erythritol 2,4 cyclodiphosphate dehydratase, encoded by WP_068463333.1.

Genes: WP_083509496.1, WP_083509735.1, WP_068462585.1, WP_068463333.1, WP_068462200.1